Biotin metabolism - Zygosaccharomyces rouxii
KEGG pathway zro00780
Organism: Zygosaccharomyces rouxii (Eukaryotes > Fungi > Ascomycetes > Saccharomycetes)
Derived from the reference map by orthology, which does not show that the pathway is active here.
Class: Metabolism > Metabolism of cofactors and vitamins

## Biotin biosynthesis, pimeloyl-ACP/CoA => biotin (module M00123, partly present)
1. Pimeloyl-[acyl-carrier protein] => 8-Amino-7-oxononanoate. Reaction R10124. No gene is listed for this step.
2. New starting compound: Pimeloyl-CoA => 8-Amino-7-oxononanoate. Reaction R03210. No gene is listed for this step.
3. 8-Amino-7-oxononanoate => 7,8-Diaminononanoate. S-Adenosyl-L-methionine + 8-Amino-7-oxononanoate <=> S-Adenosyl-4-methylthio-2-oxobutanoate + 7,8-Diaminononanoate (R03231, EC 2.6.1.62). Catalysed by adenosylmethionine---8-amino-7-oxononanoate aminotransferase: ZYRO0A13992g, ZYRO0C00110g, ZYRO0E00198g.
4. 7,8-Diaminononanoate => Dethiobiotin. ATP + 7,8-Diaminononanoate + CO2 <=> ADP + Orthophosphate + Dethiobiotin (R03182, EC 6.3.3.3). Catalysed by dethiobiotin synthetase: ZYRO0A13970g, ZYRO0C00132g, ZYRO0E00220g.
5. Dethiobiotin => Biotin. Dethiobiotin + Sulfur donor + 2 S-Adenosyl-L-methionine + 2 e- + 2 H+ <=> Biotin + 2 L-Methionine + 2 5'-Deoxyadenosine (R01078, EC 2.8.1.6). Catalysed by biotin synthase: ZYRO0D02288g.

## Further reactions
  Malonyl-[acp] methyl ester => 3-Ketoglutaryl-[acp] methyl ester. Malonyl-[acp] methyl ester + Malonyl-[acyl-carrier protein] <=> 3-Ketoglutaryl-[acp] methyl ester + CO2 + Acyl-carrier protein (R10115, EC 2.3.1.179). Catalysed by 3-oxoacyl-[acyl-carrier-protein] synthase II: ZYRO0C08162g.
  3-Ketoglutaryl-[acp] methyl ester => 3-Hydroxyglutaryl-[acp] methyl ester. 3-Ketoglutaryl-[acp] methyl ester + NADPH + H+ <=> 3-Hydroxyglutaryl-[acp] methyl ester + NADP+ (R10116, EC 1.1.1.100). Catalysed by 3-oxoacyl-[acyl-carrier protein] reductase: ZYRO0E06732g.
  Glutaryl-[acp] methyl ester => 3-Ketopimeloyl-[acp] methyl ester. Glutaryl-[acp] methyl ester + Malonyl-[acyl-carrier protein] <=> 3-Ketopimeloyl-[acp] methyl ester + CO2 + Acyl-carrier protein (R10119, EC 2.3.1.179). Catalysed by 3-oxoacyl-[acyl-carrier-protein] synthase II: ZYRO0C08162g.
  3-Ketopimeloyl-[acp] methyl ester => 3-Hydroxypimeloyl-[acp] methyl ester. 3-Ketopimeloyl-[acp] methyl ester + NADPH + H+ <=> 3-Hydroxypimeloyl-[acp] methyl ester + NADP+ (R10120, EC 1.1.1.100). Catalysed by 3-oxoacyl-[acyl-carrier protein] reductase: ZYRO0E06732g.
  8-Amino-7-(carboxyamino)nonanoate => Dethiobiotin. 8-Amino-7-(carboxyamino)nonanoate + ATP <=> Dethiobiotin + ADP + Orthophosphate (R12934, EC 6.3.3.3). Catalysed by dethiobiotin synthetase: ZYRO0A13970g, ZYRO0C00132g, ZYRO0E00220g.
  Biotin => Biotinyl-5'-AMP. ATP + Biotin <=> Diphosphate + Biotinyl-5'-AMP (R01074, EC 6.3.4.10, 6.3.4.11, 6.3.4.15, 6.3.4.9). Catalysed by biotin---protein ligase: ZYRO0F05940g.
  Biotinyl-5'-AMP => Holo-[carboxylase]. Biotinyl-5'-AMP + Apo-[carboxylase] <=> AMP + Holo-[carboxylase] (R05145, EC 6.3.4.10, 6.3.4.11, 6.3.4.15, 6.3.4.9). Catalysed by biotin---protein ligase: ZYRO0F05940g.
